Oribacterium_sp._NK2B42_[OrispNK2B42_FD]-draft (thh32/MiMiC2): Spodoptera littoralis pheromone biosynthesis
Organism: Oribacterium sp. NK2B42
13 reactions and 2 genes.

1. myristoyl-CoA:acetylCoA C-myristoyltransferase (rxn02804_c0), EC 2.3.1.16
   Acetyl-CoA + Myristoyl-CoA ⇌ CoA + 3-Oxopalmitoyl-CoA  (cytosol)
   Genes: scaffold00035_1655_468
   KEGG R03991; MetaNetX MNXR95203

2. (S)-3-Hydroxyhexadecanoyl-CoA:NAD+ oxidoreductase (rxn03239_c0), EC 1.1.1.35
   NAD + (S)-3-Hydroxyhexadecanoyl-CoA ⇌ H+ + NADH + 3-Oxopalmitoyl-CoA  (cytosol)
   Genes: scaffold00002_26389_27306
   KEGG R04737; MetaNetX MNXR100548

3. (S)-3-Hydroxydodecanoyl-CoA:NAD+ oxidoreductase (rxn03242_c0), EC 1.1.1.35
   NAD + (S)-3-Hydroxydodecanoyl-CoA ⇌ H+ + NADH + 3-Oxododecanoyl-CoA  (cytosol)
   Genes: scaffold00002_26389_27306
   KEGG R04741; MetaNetX MNXR100546

4. (S)-Hydroxydecanoyl-CoA:NAD+ oxidoreductase (rxn03244_c0), EC 1.1.1.35
   NAD + (S)-Hydroxydecanoyl-CoA ⇌ H+ + NADH + 3-Oxodecanoyl-CoA  (cytosol)
   Genes: scaffold00002_26389_27306
   KEGG R04743; MetaNetX MNXR100545

5. (S)-Hydroxyoctanoyl-CoA:NAD+ oxidoreductase (rxn03246_c0), EC 1.1.1.35
   NAD + (S)-Hydroxyoctanoyl-CoA ⇌ H+ + NADH + 3-Oxooctanoyl-CoA  (cytosol)
   Genes: scaffold00002_26389_27306
   KEGG R04745; MetaNetX MNXR100544

6. (S)-Hydroxyhexanoyl-CoA:NAD+ oxidoreductase (rxn03249_c0), EC 1.1.1.35
   NAD + (S)-Hydroxyhexanoyl-CoA ⇌ H+ + NADH + 3-Oxohexanoyl-CoA  (cytosol)
   Genes: scaffold00002_26389_27306
   KEGG R04748; MetaNetX MNXR100543

7. (3S)-3-Hydroxyacyl-CoA:NAD+ oxidoreductase (rxn06037_c0), EC 1.1.1.35
   NAD + (S)-3-Hydroxyacyl-CoA ⇌ H+ + NADH + 3-Oxoacyl-CoA  (cytosol)
   Genes: scaffold00002_26389_27306
   KEGG R01778; MetaNetX MNXR100551

8. (S)-3-Hydroxytetradecanoyl-CoA:NAD+ oxidoreductase (rxn06777_c0), EC 1.1.1.35
   H+ + NADH + 3-Oxotetradecanoyl-CoA → NAD + (S)-3-Hydroxytetradecanoyl-CoA  (cytosol)
   Genes: scaffold00002_26389_27306
   KEGG R04739; MetaNetX MNXR100547

9. rxn07680 (rxn07680_c0), EC 1.1.1.35
   NAD + 3-Hydroxy-OPC8-CoA ⇌ H+ + NADH + 3-Oxo-OPC8-CoA  (cytosol)
   Genes: scaffold00002_26389_27306
   KEGG R07890; MetaNetX MNXR111473

10. rxn07684 (rxn07684_c0), EC 1.1.1.35
   NAD + 3-Hydroxy-OPC6-CoA ⇌ H+ + NADH + 3-Oxo-OPC6-CoA  (cytosol)
   Genes: scaffold00002_26389_27306
   KEGG R07894; MetaNetX MNXR111477

11. rxn07688 (rxn07688_c0), EC 1.1.1.35
   NAD + 3-Hydroxy-OPC4-CoA ⇌ H+ + NADH + 3-Oxo-OPC4-CoA  (cytosol)
   Genes: scaffold00002_26389_27306
   KEGG R07898; MetaNetX MNXR111481

12. rxn07726 (rxn07726_c0), EC 1.1.1.35, 1.1.1.211
   NAD + (6Z,9Z,12Z,15Z,18Z,21Z)-3-Hydroxytetracosahexa-6,9,12,15,18,21- enoyl-CoA ⇌ H+ + NADH + (6Z,9Z,12Z,15Z,18Z,21Z)-3-Oxotetracosahexa-6,9,12,15,18,21-enoyl-CoA  (cytosol)
   Genes: scaffold00002_26389_27306
   KEGG R07936; MetaNetX MNXR111519

13. rxn07742 (rxn07742_c0), EC 1.1.1.35, 1.1.1.211
   NAD + (6Z,9Z,12Z,15Z,18Z)-3-Hydroxytetracosapenta-6,9,12,15,18-enoyl-CoA ⇌ H+ + NADH + (6Z,9Z,12Z,15Z,18Z)-3-Oxotetracosapenta-6,9,12,15,18-enoyl-CoA  (cytosol)
   Genes: scaffold00002_26389_27306
   KEGG R07952; MetaNetX MNXR111535